Alanine and Aspartate Metabolism in Brochothrix campestris FSL F6 1037
Subsystem of EMBL GEMs Brochothrix campestris FSL F6 1037, a genome-scale metabolic model of Brochothrix campestris FSL F6 1037. It holds 4 reactions and 6 genes.
The model file names no subsystems; reactions are grouped by the subsystem or pathway that their identifiers have in BiGG, VMH, KEGG or MetaCyc, so a group may be only a fragment of its pathway.

- L-Alanine ⇌ D-Alanine in the cytosol. Alanine racemase (EC 5.1.1.1), encoded by WP_035314251.1.
- L-Asparagine + H2O → L-Aspartate + Ammonium in the cytosol. L-asparaginase (EC 3.5.1.38), encoded by WP_035315120.1.
- L-Aspartate + ATP + L-Glutamine + H2O → AMP + L-Asparagine + L-Glutamate + H+ + Diphosphate in the cytosol. Asparagine synthase (glutamine-hydrolysing) (EC 6.3.5.4), encoded by WP_035314031.1.
- 2-Oxoglutarate + L-Aspartate ⇌ L-Glutamate + Oxaloacetate in the cytosol. Aspartate transaminase (EC 2.6.1.1), encoded by WP_035315028.1 or WP_035315062.1 or WP_051456748.1.